A KEGG organism pathway
Organism: Cytophaga hutchinsonii (Prokaryotes > Bacteria > Bacteroidota > Cytophaga)
Derived from the reference map by orthology, which does not show that the pathway is active here.

## Genes
  cheB (CHU_2078): protein-glutamate methylesterase (chemotaxis-specific methylesterase) [K03412; EC 3.1.1.61, 3.5.1.44]
  CHU_1237: chemotaxis response regulator (methyltransferase) [K13924; EC 2.1.1.80, 3.1.1.61]
  cheR (CHU_2079): MCP methyltransferase, CheR-type [K00575; EC 2.1.1.80]
  ompA (CHU_2629): outer membrane protein, OmpA family [K02557]

Name of this pathway: Bacterial chemotaxis - Cytophaga hutchinsonii
KEGG pathway chu02030
Class: Cellular Processes > Cell motility
